MapMan bin: RNA biosynthesis > transcriptional regulation > transcriptional repression > transcriptional co-repressor (ECAP)
Species: Eragrostis curvula
Database: MapMan bin assignment (PLAZA 5.0)
Identifier: 15.5.51.2
Parent bin: RNA biosynthesis > transcriptional regulation > transcriptional repression

Genes assigned to this bin (3):
- EJB05_16937
- EJB05_41155
- EJB05_57680
